A KEGG organism pathway
Organism: Shinella sumterensis (Prokaryotes > Bacteria > Alphaproteobacteria > Shinella)
The steps and any description are KEGG's general ones. This genome's genes are matched to them by orthology.

Reactions
Daidzin => Daidzein. Daidzin + H2O <=> Daidzein + beta-D-Glucose (R13051, EC 3.2.1.21). Catalysed by beta-glucosidase: Q9314_24355; beta-glucosidase: Q9314_14370.
Genistin => Genistein. Genistin + H2O <=> Genistein + beta-D-Glucose (R13052, EC 3.2.1.21). Catalysed by beta-glucosidase: Q9314_24355; beta-glucosidase: Q9314_14370.
Isoquercitrin => Quercetin. Isoquercitrin + H2O <=> Quercetin + beta-D-Glucose (R13065, EC 3.2.1.21). Catalysed by beta-glucosidase: Q9314_24355; beta-glucosidase: Q9314_14370.
Naringenin 7-O-beta-D-glucoside => Naringenin. Naringenin 7-O-beta-D-glucoside + H2O <=> Naringenin + beta-D-Glucose (R13081, EC 3.2.1.21). Catalysed by beta-glucosidase: Q9314_24355; beta-glucosidase: Q9314_14370.

Name of this pathway: Degradation of flavonoids - Shinella sumterensis
KEGG pathway ssum00946
Class: Metabolism > Biosynthesis of other secondary metabolites
